Propanoate metabolism in Corynebacterium efficiens YS 314
Subsystem of AGORA2 Corynebacterium efficiens YS 314, a genome-scale metabolic model of Corynebacterium efficiens YS 314, version 2.01. It holds 9 reactions and 10 genes.

1. Acetoacetyl Coenzyme A:Acetate Coa-Transferase, EC 6.2.1.16
   Acetoacetate + ATP + CoA → Acetoacetyl-CoA + AMP + Diphosphate  (cytosol)
   Genes: unknown gene and (CE_RS10895 or CE_RS02290)
   Rhea 16120; KEGG R01357; MetaNetX MNXR95136

2. 2-Methylcitrate Synthase, EC 2.3.3.5
   H2O + Oxaloacetate + Propanoyl-CoA → 2-methylcitrate(3-) + CoA + H+  (cytosol)
   Genes: CE_RS03710
   Rhea 23783; KEGG R00931; MetaNetX MNXR101417

3. 2-methylcitrate dehydratase, EC 4.2.1.79
   2-methylcitrate(3-) → (Z)-but-2-ene-1,2,3-tricarboxylate + H2O  (cytosol)
   Genes: CE_RS03700
   MetaNetX MNXR33677

4. 2-Methylisocitrate Dehydratase, EC 4.2.1.99
   (Z)-but-2-ene-1,2,3-tricarboxylate + H2O ⇌ (2S,3R)-3-hydroxybutane-1,2,3-tricarboxylate  (cytosol)
   Genes: CE_RS08285
   MetaNetX MNXR3548

5. methylisocitrate lyase, EC 4.1.3.30
   (2S,3R)-3-hydroxybutane-1,2,3-tricarboxylate ⇌ Pyruvate + Succinate  (cytosol)
   Genes: CE_RS03705
   MetaNetX MNXR3442

6. Methylmalonyl-CoA mutase, EC 5.4.99.2
   Succinyl-CoA ⇌ (R)-methylmalonyl-CoA(5-)  (cytosol)
   Genes: CE_RS08230
   MetaNetX MNXR3604

7. methylmalonyl-CoA epimerase, EC 5.1.99.1
   (R)-methylmalonyl-CoA(5-) ⇌ (S)-methylmalonyl-CoA(5-)  (cytosol)
   Genes: CE_RS06630
   MetaNetX MNXR83385

8. Phosphate acetyltransferase, EC 2.3.1.8
   phosphate + Propanoyl-CoA → CoA + Propanoyl phosphate  (cytosol)
   Genes: CE_RS12830
   MetaNetX MNXR4501

9. Propionate kinase, EC 2.7.2.1
   ADP + Propanoyl phosphate ⇌ ATP + Propionate  (cytosol)
   Genes: CE_RS12825
   MetaNetX MNXR4375